Organism: Lutibacter oricola. Proteins placed by automatic annotation (unreviewed entries).

Sub-pathway: N-formimidoyl-L-glutamate from L-histidine
Step 1 of 3: histidine ammonia-lyase (EC 4.3.1.3). Genes: SAMN05444411_104105 (A0A1H3AFD1)
  L-histidine = trans-urocanate + NH4(+) [RHEA:21232]
Step 2 of 3: urocanate hydratase (EC 4.2.1.49). Genes: SAMN05444411_10518 (A0A1H3B4E8)
  4-imidazolone-5-propanoate = trans-urocanate + H2O [RHEA:13101]
Step 3 of 3: imidazolonepropionase (EC 3.5.2.7). Genes: hutI (SAMN05444411_10258, A0A1H2VYB2)
  4-imidazolone-5-propanoate + H2O = N-formimidoyl-L-glutamate [RHEA:23660]

Not placed at a step:
Other members. Genes: SAMN05444411_102110 (A0A1H2W4G9)

Pathway: L-histidine degradation into L-glutamate (amino-acid degradation) in Lutibacter oricola.
